A KEGG organism pathway
Organism: Mesorhizobium erdmanii (Prokaryotes > Bacteria > Alphaproteobacteria > Mesorhizobium)
Genes are placed on KEGG's reference pathway by orthology. The organism may not use every step.

Reaction sequence 1 (genes listed for only part of it):
Step 1: Palmitoyl-CoA => trans-Hexadec-2-enoyl-CoA. Palmitoyl-CoA + FAD <=> trans-Hexadec-2-enoyl-CoA + FADH2 (R01279, EC 1.3.8.7, 1.3.8.8). Catalysed by acyl-CoA dehydrogenase: EB233_00650, EB233_02325, EB233_09865; long-chain-acyl-CoA dehydrogenase: EB233_32030.
Step 2: trans-Hexadec-2-enoyl-CoA <=> (S)-3-Hydroxyhexadecanoyl-CoA. (S)-3-Hydroxyhexadecanoyl-CoA <=> trans-Hexadec-2-enoyl-CoA + H2O (R04738, EC 4.2.1.17). Catalysed by enoyl-CoA hydratase: EB233_32190; 3-hydroxyacyl-CoA dehydrogenase / enoyl-CoA hydratase / 3-hydroxybutyryl-CoA epimerase: EB233_32020.
Step 3: (S)-3-Hydroxyhexadecanoyl-CoA <=> 3-Oxopalmitoyl-CoA. (S)-3-Hydroxyhexadecanoyl-CoA + NAD+ <=> 3-Oxopalmitoyl-CoA + NADH + H+ (R04737, EC 1.1.1.35). Catalysed by 3-hydroxyacyl-CoA dehydrogenase / enoyl-CoA hydratase / 3-hydroxybutyryl-CoA epimerase: EB233_32020; 3-hydroxyacyl-CoA dehydrogenase: EB233_05550.
Step 4: 3-Oxopalmitoyl-CoA <=> Tetradecanoyl-CoA + Acetyl-CoA. Reaction R03991. No gene is listed for this step.
Step 5: Tetradecanoyl-CoA => trans-Tetradec-2-enoyl-CoA. Tetradecanoyl-CoA + FAD <=> trans-Tetradec-2-enoyl-CoA + FADH2 (R03990, EC 1.3.8.7, 1.3.8.8). Catalysed by acyl-CoA dehydrogenase: EB233_00650, EB233_02325, EB233_09865; long-chain-acyl-CoA dehydrogenase: EB233_32030.
Step 6: trans-Tetradec-2-enoyl-CoA <=> (S)-3-Hydroxytetradecanoyl-CoA. (S)-3-Hydroxytetradecanoyl-CoA <=> trans-Tetradec-2-enoyl-CoA + H2O (R04740, EC 4.2.1.17). Catalysed by enoyl-CoA hydratase: EB233_32190; 3-hydroxyacyl-CoA dehydrogenase / enoyl-CoA hydratase / 3-hydroxybutyryl-CoA epimerase: EB233_32020.
Step 7: (S)-3-Hydroxytetradecanoyl-CoA <=> 3-Oxotetradecanoyl-CoA. (S)-3-Hydroxytetradecanoyl-CoA + NAD+ <=> 3-Oxotetradecanoyl-CoA + NADH (R04739, EC 1.1.1.35). Catalysed by 3-hydroxyacyl-CoA dehydrogenase / enoyl-CoA hydratase / 3-hydroxybutyryl-CoA epimerase: EB233_32020; 3-hydroxyacyl-CoA dehydrogenase: EB233_05550.
Step 8: 3-Oxotetradecanoyl-CoA <=> Lauroyl-CoA + Acetyl-CoA. Reaction R03858. No gene is listed for this step.
Step 9: Lauroyl-CoA => 2-trans-Dodecenoyl-CoA. Lauroyl-CoA + FAD <=> 2-trans-Dodecenoyl-CoA + FADH2 (R03857, EC 1.3.8.7, 1.3.8.8). Catalysed by acyl-CoA dehydrogenase: EB233_00650, EB233_02325, EB233_09865; long-chain-acyl-CoA dehydrogenase: EB233_32030.
Step 10: 2-trans-Dodecenoyl-CoA <=> (S)-3-Hydroxydodecanoyl-CoA. (S)-3-Hydroxydodecanoyl-CoA <=> 2-trans-Dodecenoyl-CoA + H2O (R04170, EC 4.2.1.17). Catalysed by enoyl-CoA hydratase: EB233_32190; 3-hydroxyacyl-CoA dehydrogenase / enoyl-CoA hydratase / 3-hydroxybutyryl-CoA epimerase: EB233_32020.
Step 11: (S)-3-Hydroxydodecanoyl-CoA <=> 3-Oxododecanoyl-CoA. (S)-3-Hydroxydodecanoyl-CoA + NAD+ <=> 3-Oxododecanoyl-CoA + NADH + H+ (R04741, EC 1.1.1.35). Catalysed by 3-hydroxyacyl-CoA dehydrogenase / enoyl-CoA hydratase / 3-hydroxybutyryl-CoA epimerase: EB233_32020; 3-hydroxyacyl-CoA dehydrogenase: EB233_05550.
Step 12: 3-Oxododecanoyl-CoA <=> Decanoyl-CoA + Acetyl-CoA. Reaction R04742. No gene is listed for this step.
Step 13: Decanoyl-CoA => trans-Dec-2-enoyl-CoA. Decanoyl-CoA + FAD <=> trans-Dec-2-enoyl-CoA + FADH2 (R04754, EC 1.3.8.7, 1.3.8.8). Catalysed by acyl-CoA dehydrogenase: EB233_00650, EB233_02325, EB233_09865; long-chain-acyl-CoA dehydrogenase: EB233_32030.
Step 14: trans-Dec-2-enoyl-CoA <=> (S)-Hydroxydecanoyl-CoA. (S)-Hydroxydecanoyl-CoA <=> trans-Dec-2-enoyl-CoA + H2O (R04744, EC 4.2.1.17). Catalysed by enoyl-CoA hydratase: EB233_32190; 3-hydroxyacyl-CoA dehydrogenase / enoyl-CoA hydratase / 3-hydroxybutyryl-CoA epimerase: EB233_32020.
Step 15: (S)-Hydroxydecanoyl-CoA <=> 3-Oxodecanoyl-CoA. (S)-Hydroxydecanoyl-CoA + NAD+ <=> 3-Oxodecanoyl-CoA + NADH + H+ (R04743, EC 1.1.1.35). Catalysed by 3-hydroxyacyl-CoA dehydrogenase: EB233_05550.
Step 16: 3-Oxodecanoyl-CoA <=> Octanoyl-CoA + Acetyl-CoA. Reaction R03778. No gene is listed for this step.
Step 17: Octanoyl-CoA => trans-Oct-2-enoyl-CoA. Octanoyl-CoA + FAD <=> trans-Oct-2-enoyl-CoA + FADH2 (R03777, EC 1.3.8.7, 1.3.8.8). Catalysed by acyl-CoA dehydrogenase: EB233_00650, EB233_02325, EB233_09865; long-chain-acyl-CoA dehydrogenase: EB233_32030.
Step 18: trans-Oct-2-enoyl-CoA <=> (S)-3-Hydroxyoctanoyl-CoA. (S)-3-Hydroxyoctanoyl-CoA <=> trans-Oct-2-enoyl-CoA + H2O (R04746, EC 4.2.1.17). Catalysed by enoyl-CoA hydratase: EB233_32190; 3-hydroxyacyl-CoA dehydrogenase / enoyl-CoA hydratase / 3-hydroxybutyryl-CoA epimerase: EB233_32020.
Step 19: (S)-3-Hydroxyoctanoyl-CoA <=> 3-Oxooctanoyl-CoA. (S)-3-Hydroxyoctanoyl-CoA + NAD+ <=> 3-Oxooctanoyl-CoA + NADH + H+ (R04745, EC 1.1.1.35). Catalysed by 3-hydroxyacyl-CoA dehydrogenase / enoyl-CoA hydratase / 3-hydroxybutyryl-CoA epimerase: EB233_32020; 3-hydroxyacyl-CoA dehydrogenase: EB233_05550.
Step 20: 3-Oxooctanoyl-CoA <=> Hexanoyl-CoA + Acetyl-CoA. Reaction R04747. No gene is listed for this step.
Step 21: Hexanoyl-CoA => trans-Hex-2-enoyl-CoA. Hexanoyl-CoA + FAD <=> trans-Hex-2-enoyl-CoA + FADH2 (R04751, EC 1.3.8.7, 1.3.8.8). Catalysed by acyl-CoA dehydrogenase: EB233_00650, EB233_02325, EB233_09865; long-chain-acyl-CoA dehydrogenase: EB233_32030.
Step 22: trans-Hex-2-enoyl-CoA <=> (S)-Hydroxyhexanoyl-CoA. (S)-Hydroxyhexanoyl-CoA <=> trans-Hex-2-enoyl-CoA + H2O (R04749, EC 4.2.1.17). Catalysed by enoyl-CoA hydratase: EB233_32190; 3-hydroxyacyl-CoA dehydrogenase / enoyl-CoA hydratase / 3-hydroxybutyryl-CoA epimerase: EB233_32020.
Step 23: (S)-Hydroxyhexanoyl-CoA <=> 3-Oxohexanoyl-CoA. (S)-Hydroxyhexanoyl-CoA + NAD+ <=> 3-Oxohexanoyl-CoA + NADH + H+ (R04748, EC 1.1.1.35). Catalysed by 3-hydroxyacyl-CoA dehydrogenase / enoyl-CoA hydratase / 3-hydroxybutyryl-CoA epimerase: EB233_32020; 3-hydroxyacyl-CoA dehydrogenase: EB233_05550.
Step 24: 3-Oxohexanoyl-CoA <=> Butanoyl-CoA + Acetyl-CoA. Acetyl-CoA + Butanoyl-CoA <=> CoA + 3-Oxohexanoyl-CoA (R01177, EC 2.3.1.9). Catalysed by acetyl-CoA C-acetyltransferase: EB233_24565, EB233_32025, EB233_06735.
Step 25: Butanoyl-CoA => Crotonoyl-CoA. Butanoyl-CoA + FAD <=> FADH2 + Crotonoyl-CoA (R01175, EC 1.3.8.7). Catalysed by acyl-CoA dehydrogenase: EB233_00650, EB233_02325, EB233_09865.
Step 26: Crotonoyl-CoA <=> (S)-3-Hydroxybutanoyl-CoA. (S)-3-Hydroxybutanoyl-CoA <=> Crotonoyl-CoA + H2O (R03026, EC 4.2.1.17). Catalysed by enoyl-CoA hydratase: EB233_32190; 3-hydroxyacyl-CoA dehydrogenase / enoyl-CoA hydratase / 3-hydroxybutyryl-CoA epimerase: EB233_32020.
Step 27: (S)-3-Hydroxybutanoyl-CoA <=> Acetoacetyl-CoA. (S)-3-Hydroxybutanoyl-CoA + NAD+ <=> Acetoacetyl-CoA + NADH + H+ (R01975, EC 1.1.1.35). Catalysed by 3-hydroxyacyl-CoA dehydrogenase / enoyl-CoA hydratase / 3-hydroxybutyryl-CoA epimerase: EB233_32020; 3-hydroxyacyl-CoA dehydrogenase: EB233_05550.
Step 28: Acetoacetyl-CoA <=> Acetyl-CoA. 2 Acetyl-CoA <=> CoA + Acetoacetyl-CoA (R00238, EC 2.3.1.9). Catalysed by acetyl-CoA C-acetyltransferase: EB233_24565, EB233_32025, EB233_06735.

Further reactions:
Hexadecanoic acid <=> Palmitoyl-CoA. ATP + Hexadecanoic acid + CoA <=> AMP + Palmitoyl-CoA + Diphosphate (R01280, EC 6.2.1.3). Catalysed by long-chain-fatty-acid---CoA ligase: EB233_00710.
(S)-3-Hydroxybutanoyl-CoA <=> (R)-3-Hydroxybutanoyl-CoA (R03276, EC 5.1.2.3). Catalysed by 3-hydroxyacyl-CoA dehydrogenase / enoyl-CoA hydratase / 3-hydroxybutyryl-CoA epimerase: EB233_32020.
Acyl-carrier protein + Long-chain fatty acid <=> Long-chain acyl-[acyl-carrier protein]. ATP + Long-chain fatty acid + Acyl-carrier protein <=> AMP + Diphosphate + Long-chain acyl-[acyl-carrier protein] (R01406, EC 6.2.1.20). Catalysed by acyl-[acyl-carrier-protein]-phospholipid O-acyltransferase / long-chain-fatty-acid--[acyl-carrier-protein] ligase: EB233_23845, EB233_00555.
Glutaryl-CoA => Crotonoyl-CoA. Glutaryl-CoA + FAD <=> FADH2 + Crotonoyl-CoA + CO2 (R02487, EC 1.3.8.6). Catalysed by glutaryl-CoA dehydrogenase: EB233_10785.
Primary alcohol <=> Aldehyde. Primary alcohol + NAD+ <=> Aldehyde + NADH + H+ (R00623, EC 1.1.1.1). Catalysed by alcohol dehydrogenase: EB233_17725; S-(hydroxymethyl)glutathione dehydrogenase / alcohol dehydrogenase: EB233_18460; alcohol dehydrogenase, propanol-preferring: EB233_08710.
Aldehyde <=> Fatty acid. Aldehyde + NAD+ + H2O <=> Fatty acid + NADH + H+ (R00631, EC 1.2.1.3). Catalysed by aldehyde dehydrogenase (NAD+): EB233_26700, EB233_27420, EB233_27525, EB233_30295, EB233_03555, EB233_12930, EB233_13395.
Oxidized rubredoxin => Reduced rubredoxin. 2 Reduced rubredoxin + NAD+ + H+ <=> 2 Oxidized rubredoxin + NADH (R02000, EC 1.18.1.3). Catalysed by 3-phenylpropionate/trans-cinnamate dioxygenase ferredoxin reductase component: EB233_00215, EB233_02170.

This pathway is Fatty acid degradation - Mesorhizobium erdmanii.
KEGG pathway merd00071
Class: Metabolism > Lipid metabolism

Modules complete in this genome:
beta-Oxidation, acyl-CoA synthesis (M00086)
